Sulfur metabolism - Drosophila hydei
KEGG pathway dhe00920
Organism: Drosophila hydei (Eukaryotes > Animals > Insects > Diptera)
Genes are placed on KEGG's reference pathway by orthology. The organism may not use every step.
Class: Metabolism > Energy metabolism

Sulfur is an essential element for life and the metabolism of organic sulfur compounds plays an important role in the global sulfur cycle. Sulfur occurs in various oxidation states ranging from +6 in sulfate to -2 in sulfide (H2S). Sulfate reduction can occur in both an energy consuming assimilatory pathway and an energy producing dissimilatory pathway. The assimilatory pathway, which is found in a wide range of organisms, produces reduced sulfur compounds for the biosynthesis of S-containing amino acids and does not lead to direct excretion of sulfide. In the dissimilatory pathway, which is restricted to obligatory anaerobic bacterial and archaeal lineages, sulfate (or sulfur) is the terminal electron acceptor of the respiratory chain producing large quantities of inorganic sulfide. Both pathways start from the activation of sulfate by reaction with ATP to form adenylyl sulfate (APS). In the assimilatory pathway APS is converted to 3'-phosphoadenylyl sulfate (PAPS) and then reduced to sulfite, and sulfite is further reduced to sulfide by the assimilatory sulfite reductase. In the dissimilatory pathway APS is directly reduced to sulfite, and sulfite is further reduced to sulfide by the dissimilatory sulfite reductase. The capacity for oxidation of sulfur is quite widespread among bacteria and archaea, comprising phototrophs and chemolithoautotrophs. The SOX (sulfur-oxidation) system is a well-known sulfur oxidation pathway and is found in both photosynthetic and non-photosynthetic sulfur-oxidizing bacteria. Green sulfur bacteria and purple sulfur bacteria carry out anoxygenic photosynthesis with reduced sulfur compounds such as sulfide and elemental sulfur, as well as thiosulfate (in some species with the SOX system), as the electron donor for photoautotrophic growth. In some chemolithoautotrophic sulfur oxidizers (such as Thiobacillus denitrificans), it has been suggested that dissimilatory sulfur reduction enzymes operate in the reverse direction, forming a sulfur oxidation pathway from sulfite to APS and then to sulfate.

Reactions
  Sulfate <=> Adenylyl sulfate. ATP + Sulfate <=> Diphosphate + Adenylyl sulfate (R00529, EC 2.7.7.4). Catalysed by 3'-phosphoadenosine 5'-phosphosulfate synthase: Papss (111604423).
  Adenylyl sulfate => 3'-Phosphoadenylyl sulfate. ATP + Adenylyl sulfate <=> ADP + 3'-Phosphoadenylyl sulfate (R00509, EC 2.7.1.25). Catalysed by 3'-phosphoadenosine 5'-phosphosulfate synthase: Papss.
  3'-Phosphoadenylyl sulfate => Adenylyl sulfate. 3'-Phosphoadenylyl sulfate + H2O <=> Adenylyl sulfate + Orthophosphate (R00508, EC 3.1.3.7). Catalysed by 3'(2'), 5'-bisphosphate nucleotidase: 111594819; Golgi-resident PAP phosphatase: 111596785.
  Sulfite => Sulfate. Sulfite + Oxygen + H2O <=> Sulfate + Hydrogen peroxide (R00533, EC 1.8.3.1). Catalysed by sulfite oxidase: shop (111594900).
  Hydrogen sulfide => S-Sulfanylglutathione. Hydrogen sulfide + Glutathione + Quinone <=> S-Sulfanylglutathione + Hydroquinone (R11929, EC 1.8.5.8). Catalysed by eukaryotic sulfide quinone oxidoreductase: Sqor (111597424).
  S-Sulfanylglutathione => Sulfite. S-Sulfanylglutathione + Oxygen + H2O <=> Glutathione + Sulfite (R08678, EC 1.13.11.18). Catalysed by sulfur dioxygenase: 111605397.
  Methanethiol => Hydrogen sulfide. Methanethiol + Oxygen + H2O <=> Hydrogen sulfide + Formaldehyde + Hydrogen peroxide (R01851, EC 1.8.3.4). Catalysed by methanethiol oxidase: 111594555.
